Organism: Rattus norvegicus (translated from human by orthology)
Evidence: text mining, prediction, high-throughput screens or automatic expansion of pathway diagrams; not curated as such by hand

Text-mined or predicted regulation:
- Transcription factors without a cited paper, each regulates transcription of [this gene product]: A0A8I5ZY95, E2f2 [RegNetwork, TRED, DoRothEA confidence D]; A6JL60, Myc [ENCODE-proximal]; E2f4, Foxa1, Spi1, Tfap2c [PAZAR, DoRothEA confidence D]; Ets1 [HOCOMOCO, JASPAR, PAZAR, DoRothEA confidence C]

Target: A6I2M4
Identifier: A6I2M4